IMP biosynthesis via salvage pathway in Pseudoponticoccus marisrubri

Class: Purine metabolism. Proteins placed by automatic annotation (unreviewed entries).

Sub-pathway: IMP from hypoxanthine
Step 1 of 1: hypoxanthine phosphoribosyltransferase (EC 2.4.2.8). Genes: AVJ23_01080 (A0A0W7WP26)
  IMP + diphosphate = hypoxanthine + 5-phospho-alpha-D-ribose 1-diphosphate [RHEA:17973]
  GMP + diphosphate = guanine + 5-phospho-alpha-D-ribose 1-diphosphate [RHEA:25424]
